L-valine biosynthesis in Actinopolyspora biskrensis

Class: Amino-acid biosynthesis. Proteins placed by automatic annotation (unreviewed entries).

Sub-pathway: L-valine from pyruvate
Step 1 of 4: acetolactate synthase (EC 2.2.1.6). Genes: FHR84_004450 (A0A852ZC51), FHR84_004451 (A0A852ZEA6)
  2 pyruvate + H(+) = (2S)-2-acetolactate + CO2 [RHEA:25249]
Step 2 of 4: ketol-acid reductoisomerase (NADP(+)) (EC 1.1.1.86); ketol-acid reductoisomerase [NAD(P)(+)] (EC 1.1.1.383). Genes: ilvC (FHR84_004449, A0A852Z6S0)
  (2R)-2,3-dihydroxy-3-methylbutanoate + NADP(+) = (2S)-2-acetolactate + NADPH + H(+) [RHEA:22068]
  (2R,3R)-2,3-dihydroxy-3-methylpentanoate + NADP(+) = (S)-2-ethyl-2-hydroxy-3-oxobutanoate + NADPH + H(+) [RHEA:13493]
Step 3 of 4: dihydroxy-acid dehydratase (EC 4.2.1.9). Genes: ilvD (FHR84_004467, A0A852ZGD9)
  (2R)-2,3-dihydroxy-3-methylbutanoate = 3-methyl-2-oxobutanoate + H2O [RHEA:24809]
  (2R,3R)-2,3-dihydroxy-3-methylpentanoate = (S)-3-methyl-2-oxopentanoate + H2O [RHEA:27694]
Step 3 of 4: dihydroxy-acid dehydratase (EC 4.2.1.9). Genes: ilvD (FHR84_004453, A0A852Z5U5)
  (2R,3R)-2,3-dihydroxy-3-methylpentanoate = (S)-3-methyl-2-oxopentanoate + H2O [RHEA:27694]
  (2R)-2,3-dihydroxy-3-methylbutanoate = 3-methyl-2-oxobutanoate + H2O [RHEA:24809]
Step 4 of 4: branched-chain-amino-acid transaminase (EC 2.6.1.42). Genes: FHR84_000017 (A0A852Z360)
  L-leucine + 2-oxoglutarate = 4-methyl-2-oxopentanoate + L-glutamate [RHEA:18321]
  L-isoleucine + 2-oxoglutarate = (S)-3-methyl-2-oxopentanoate + L-glutamate [RHEA:24801]
  L-valine + 2-oxoglutarate = 3-methyl-2-oxobutanoate + L-glutamate [RHEA:24813]
